# Pentose and glucuronate interconversions - Ferrimonas lipolytica
KEGG pathway fes00040
Organism: Ferrimonas lipolytica (Prokaryotes > Bacteria > other Gammaproteobacteria > Ferrimonas)
The steps and any description are KEGG's general ones. This genome's genes are matched to them by orthology.
Class: Metabolism > Carbohydrate metabolism

Reactions
UDP-glucose <=> UDP-glucuronate. UDP-glucose + H2O + 2 NAD+ <=> UDP-glucuronate + 2 NADH + 2 H+ (R00286, EC 1.1.1.22). Catalysed by UDPglucose 6-dehydrogenase: HER31_10845.
D-Glucuronate <=> L-Gulonate. L-Gulonate + NADP+ <=> D-Glucuronate + NADPH + H+ (R01481, EC 1.1.1.2). Catalysed by alcohol dehydrogenase (NADP+): HER31_10550.
D-Glucose 1-phosphate => UDP-glucose. UTP + D-Glucose 1-phosphate <=> Diphosphate + UDP-glucose (R00289, EC 2.7.7.9). Catalysed by UTP--glucose-1-phosphate uridylyltransferase: galU (HER31_09675).
D-Ribulose 5-phosphate <=> D-Xylulose 5-phosphate (R01529, EC 5.1.3.1). Catalysed by ribulose-phosphate 3-epimerase: rpe (HER31_17400).
